D-glycero-D-manno-heptose 7-phosphate biosynthesis in Alteromonas australica

Class: Carbohydrate biosynthesis. Proteins placed by automatic annotation (unreviewed entries).

Sub-pathway: D-glycero-alpha-D-manno-heptose 7-phosphate and D-glycero-beta-D-manno-heptose 7-phosphate from sedoheptulose 7-phosphate
Step 1 of 1: D-sedoheptulose-7-phosphate isomerase (EC 5.3.1.28). Genes: gmhA (EP13_14875, A0A075P4J4)
  2 D-sedoheptulose 7-phosphate = D-glycero-alpha-D-manno-heptose 7-phosphate + D-glycero-beta-D-manno-heptose 7-phosphate [RHEA:27489]
